Organism: Deinococcus irradiatisoli. Proteins placed by automatic annotation (unreviewed entries).

Member: beta-ketoacyl-[acyl-carrier-protein] synthase III (EC 2.3.1.180). Genes: fabH (DKM44_12240, A0A2Z3JFG3)
  malonyl-[ACP] + acetyl-CoA + H(+) = 3-oxobutanoyl-[ACP] + CO2 + CoA [RHEA:12080]
Member: 3-oxoacyl-[acyl-carrier-protein] reductase (EC 1.1.1.100). Genes: fabG (DKM44_12225, A0A2Z3JKT3)
  a (3R)-hydroxyacyl-[ACP] + NADP(+) = a 3-oxoacyl-[ACP] + NADPH + H(+) [RHEA:17397]
Member: beta-ketoacyl-[acyl-carrier-protein] synthase I (EC 2.3.1.41); beta-ketoacyl-[acyl-carrier-protein] synthase II (EC 2.3.1.179). Genes: fabF (DKM44_10980, A0A2Z3JU08)
  a fatty acyl-[ACP] + malonyl-[ACP] + H(+) = a 3-oxoacyl-[ACP] + holo-[ACP] + CO2 [RHEA:22836]
  (9Z)-hexadecenoyl-[ACP] + malonyl-[ACP] + H(+) = 3-oxo-(11Z)-octadecenoyl-[ACP] + holo-[ACP] + CO2 [RHEA:55040]
Other members. Genes: acpP (DKM44_10975, A0A2Z3JER4), accB (DKM44_11215, A0A2Z3JEV5)

Pathway: fatty acid biosynthesis (lipid metabolism) in Deinococcus irradiatisoli.
